# External stimuli response > light > red/far red light > regulatory protein (FHY1/FHL) of PHY-A translocation

Organism: Glycine max
Source: MapMan bin assignment (MapMan store resource 533)

Genes assigned to this bin (2):
- LOC100500150 (uncharacterized LOC100500150)
- LOC100795918 (protein FAR-RED ELONGATED HYPOCOTYL 1)

Identifier: 26.1.1.2
Parent bin: External stimuli response > light > red/far red light
